EMBL GEMs Virgibacillus pantothenticus DSM 26: Glyoxylate and dicarboxylate metabolism
Organism: Virgibacillus pantothenticus DSM 26
5 reactions and 7 genes.
The model file names no subsystems; reactions are grouped by the subsystem or pathway that their identifiers have in BiGG, VMH, KEGG or MetaCyc, so a group may be only a fragment of its pathway.

- Glycolate + O2 → Glyoxylate + Hydrogen peroxide in the cytosol. Glycolate oxidase (EC 1.1.3.15), encoded by glcD [WP_050351624_1].
- Glyoxylate + H2O + NAD+ → 2 H+ + NADH + Oxalate in the cytosol. Glyoxylate oxidase, encoded by KBP50_RS05440 [WP_050350359_1] or KBP50_RS12330 [WP_050352284_1] or exaC [WP_050352296_1].
- Glyoxylate + H2O + O2 → H+ + Hydrogen peroxide + Oxalate in the cytosol. Glyoxylate dehydrogenase (EC 1.2.3.5), encoded by fni [WP_050351362_1].
- Glyoxylate + L-Serine ⇌ Glycine + Hydroxypyruvate in the cytosol. Serine-glyoxilate aminotransferase (EC 2.6.1.45), encoded by KBP50_RS04165 [WP_050350131_1].
- Glycine + H2O + O2 → Glyoxylate + Hydrogen peroxide + Ammonium in the cytosol. Glycine oxidase (EC 1.4.3.19, 1.4.3.3), encoded by thiO [WP_050352065_1].

Genes: KBP50_RS05440, KBP50_RS12330, exaC, fni, glcD, thiO, KBP50_RS04165